Riboflavin/FAD biosynthesis in Tessaracoccus flavescens SST-39T

Genome GCF_001998865.1 (Actinomycetota); 2 of 12 orthologous groups present.

- RibD2, 5-amino-6-(5-phosphoribosylamino)uracil reductase (COG1985; EC 1.1.1.193): BW733_RS08640 (WP_077349694.1, 161 aa)
- RibF1, FAD synthase (COG0196; EC 2.7.7.2): BW733_RS01395 (WP_237268266.1, 296 aa)
Not found in this genome: ribA (COG0807), gch3 (COG2429), ArfB (COG1402), RibD1 (COG0117), RibB (COG0108), RibE (COG0054), RibC (COG0307), RibCA (COG1731), RifK (COG1339), RibL (COG0615)
